Lipoprotein biosynthesis (N-acyl transfer) in Kozakia baliensis

Class: Protein modification. Proteins placed by automatic annotation (unreviewed entries).

Member: apolipoprotein N-acyltransferase (EC 2.3.1.269). Genes: lnt (A0U89_11405, A0A1D8UVI0)
  N-terminal S-1,2-diacyl-sn-glyceryl-L-cysteinyl-[lipoprotein] + a glycerophospholipid = N-acyl-S-1,2-diacyl-sn-glyceryl-L-cysteinyl-[lipoprotein] + a 2-acyl-sn-glycero-3-phospholipid + H(+) [RHEA:48228]
